A KEGG organism pathway
Organism: Methylomonas montana (Prokaryotes > Bacteria > other Gammaproteobacteria > Methylomonas)
Genes are placed on KEGG's reference pathway by orthology. The organism may not use every step.

Genes
  dnaQ (QZJ86_11685): DNA polymerase III subunit epsilon [K02342; EC 2.7.7.7]
  QZJ86_16505: exonuclease domain-containing protein [K02342; EC 2.7.7.7]
  QZJ86_19910: exonuclease domain-containing protein [K02342; EC 2.7.7.7]
  dnaE (QZJ86_07900): DNA polymerase III subunit alpha [K02337; EC 2.7.7.7]
  dnaX (QZJ86_18505): DNA polymerase III subunit gamma/tau [K02343; EC 2.7.7.7]
  QZJ86_06425: DNA polymerase III subunit delta' [K02341; EC 2.7.7.7]
  holA (QZJ86_15845): DNA polymerase III subunit delta [K02340; EC 2.7.7.7]
  QZJ86_21025: DNA polymerase III subunit chi [K02339; EC 2.7.7.7]
  dnaN (QZJ86_00010): DNA polymerase III subunit beta [K02338; EC 2.7.7.7]
  dnaB (QZJ86_18110): replicative DNA helicase [K02314; EC 5.6.2.3]
  dnaG (QZJ86_03030): DNA primase [K02316; EC 2.7.7.101]
  ssb (QZJ86_08610): single-stranded DNA-binding protein [K03111]
  ssb (QZJ86_12675): single-stranded DNA-binding protein [K03111]
  ssb (QZJ86_19505): single-stranded DNA-binding protein [K03111]
  rnhA (QZJ86_07945): ribonuclease HI [K03469; EC 3.1.26.4]
  rnhB (QZJ86_07895): ribonuclease HII [K03470; EC 3.1.26.4]
  polA (QZJ86_20225): DNA polymerase I [K02335; EC 2.7.7.7]
  QZJ86_13105: helix-hairpin-helix domain-containing protein [K01972; EC 6.5.1.2]

The pathway described above: DNA replication - Methylomonas montana
KEGG pathway mmot03030
Class: Genetic Information Processing > Replication and repair

A complex network of interacting proteins and enzymes is required for DNA replication. Generally, DNA replication follows a multistep enzymatic pathway. At the DNA replication fork, a DNA helicase (DnaB or MCM complex) precedes the DNA synthetic machinery and unwinds the duplex parental DNA in cooperation with the SSB or RPA. On the leading strand, replication occurs continuously in a 5 to 3 direction, whereas on the lagging strand, DNA replication occurs discontinuously by synthesis and joining of short Okazaki fragments. In prokaryotes, the leading strand replication apparatus consists of a DNA polymerase (pol III core), a sliding clamp (beta), and a clamp loader (gamma delta complex). The DNA primase (DnaG) is needed to form RNA primers. Normally, during replication of the lagging-strand DNA template, an RNA primer is removed either by an RNase H or by the 5 to 3 exonuclease activity of DNA pol I, and the DNA ligase joins the Okazaki fragments. In eukaryotes, three DNA polymerases (alpha, delta, and epsilon) have been identified. DNA primase forms a permanent complex with DNA polymerase alpha. PCNA and RFC function as a clamp and a clamp loader. FEN 1 and RNase H1 remove the RNA from the Okazaki fragments and DNA ligase I joins the DNA.
